Organism: Poriferisphaera corsica. Proteins placed by automatic annotation (unreviewed entries).

Member: 3-deoxy-8-phosphooctulonate synthase (EC 2.5.1.55). Genes: kdsA (KS4_06850, A0A517YR44)
  D-arabinose 5-phosphate + phosphoenolpyruvate + H2O = 3-deoxy-alpha-D-manno-2-octulosonate-8-phosphate + phosphate [RHEA:14053]

Pathway: lipopolysaccharide biosynthesis (bacterial outer membrane biogenesis) in Poriferisphaera corsica.
